Propanoate metabolism - Mycobacterium ulcerans
KEGG pathway mul00640
Organism: Mycobacterium ulcerans (Prokaryotes > Bacteria > Actinomycetota > Mycobacterium)
The steps and any description are KEGG's general ones. This genome's genes are matched to them by orthology.
Class: Metabolism > Carbohydrate metabolism

Propanoyl-CoA metabolism, propanoyl-CoA => succinyl-CoA (module M00741, complete in this genome)
1. Propanoyl-CoA => (S)-Methylmalonyl-CoA. ATP + Propanoyl-CoA + HCO3- <=> ADP + Orthophosphate + (S)-Methylmalonyl-CoA (R01859, EC 6.4.1.3). Catalysed by acetyl-CoA/propionyl-CoA/long-chain acyl-CoA carboxylase, biotin carboxylase, biotin carboxyl carrier protein: accA3 (MUL_2637); acetyl-CoA/propionyl-CoA carboxylase carboxyl transferase subunit: accD6 (MUL_1302); propionyl-CoA/long-chain acyl-CoA carboxylase carboxyl transferase subunit: accD5 (MUL_2632); acyl-CoA carboxylase epsilon subunit: MUL_2633.
2. (S)-Methylmalonyl-CoA <=> (R)-Methylmalonyl-CoA. (R)-Methylmalonyl-CoA <=> (S)-Methylmalonyl-CoA (R02765, EC 5.1.99.1). Catalysed by methylmalonyl-CoA/ethylmalonyl-CoA epimerase: gloA_1 (MUL_3939).
3. (R)-Methylmalonyl-CoA <=> Succinyl-CoA (R00833, EC 5.4.99.2). Catalysed by methylmalonyl-CoA mutase: mutB (MUL_1506), mutA (MUL_1505); methylmalonyl-CoA mutase, N-terminal domain: mcmA2a (MUL_0367); methylmalonyl-CoA mutase, C-terminal domain: mcmA2b (MUL_0366).

Further reactions
- Propanoyl-CoA <=> Propenoyl-CoA. Propanoyl-CoA + Oxygen <=> Propenoyl-CoA + Hydrogen peroxide (R12356, EC 1.3.3.6). Catalysed by acyl-CoA oxidase: MUL_1233.
- Propenoyl-CoA <=> 3-Hydroxypropionyl-CoA. 3-Hydroxypropionyl-CoA <=> Propenoyl-CoA + H2O (R03045, EC 4.2.1.17). Catalysed by enoyl-CoA hydratase: echA8 (MUL_0210), echA12 (MUL_1480), echA17 (MUL_1899); 3-hydroxyacyl-CoA dehydrogenase / enoyl-CoA hydratase / 3-hydroxybutyryl-CoA epimerase: fadB (MUL_0295).
- 3-Oxopropanoate => Acetyl-CoA. 3-Oxopropanoate + CoA + NAD+ <=> Acetyl-CoA + CO2 + NADH + H+ (R00705, EC 1.2.1.18, 1.2.1.27). Catalysed by malonate-semialdehyde dehydrogenase (acetylating) / methylmalonate-semialdehyde dehydrogenase: mmsA (MUL_0837).
- 3-Oxopropanoate => Acetyl-CoA. 3-Oxopropanoate + CoA + NADP+ <=> Acetyl-CoA + CO2 + NADPH + H+ (R00706, EC 1.2.1.18). Catalysed by malonate-semialdehyde dehydrogenase (acetylating) / methylmalonate-semialdehyde dehydrogenase: mmsA.
- 2-Methylcitrate => (Z)-But-2-ene-1,2,3-tricarboxylate. 2-Methylcitrate <=> (Z)-But-2-ene-1,2,3-tricarboxylate + H2O (R04424, EC 4.2.1.79). Catalysed by 2-methylcitrate dehydratase: MUL_2496.
- Propanoyl-CoA <=> Propionyladenylate. Propionyladenylate + CoA <=> AMP + Propanoyl-CoA (R00926, EC 6.2.1.1). Catalysed by acetyl-CoA synthetase: acs (MUL_4241).
- Propionyladenylate <=> Propanoate. ATP + Propanoate <=> Diphosphate + Propionyladenylate (R01354, EC 6.2.1.1). Catalysed by acetyl-CoA synthetase: acs.
- Thiamin diphosphate + 2-Oxobutanoate => 2-(alpha-Hydroxypropyl)thiamine diphosphate. 2-Oxobutanoate + Thiamin diphosphate <=> 2-(alpha-Hydroxypropyl)thiamine diphosphate + CO2 (R10996, EC 1.2.4.4). Catalysed by 2-oxoisovalerate dehydrogenase E1 component subunit alpha: pdhA (MUL_3775); 2-oxoisovalerate dehydrogenase E1 component subunit beta: pdhB (MUL_3774).
- 2-(alpha-Hydroxypropyl)thiamine diphosphate + Enzyme N6-(lipoyl)lysine <=> Enzyme N6-(S-propyldihydrolipoyl)lysine + Thiamin diphosphate (R10997, EC 1.2.4.4). Catalysed by 2-oxoisovalerate dehydrogenase E1 component subunit alpha: pdhA; 2-oxoisovalerate dehydrogenase E1 component subunit beta: pdhB.
- Enzyme N6-(S-propyldihydrolipoyl)lysine => Enzyme N6-(dihydrolipoyl)lysine + Propanoyl-CoA. Propanoyl-CoA + Enzyme N6-(dihydrolipoyl)lysine <=> CoA + Enzyme N6-(S-propyldihydrolipoyl)lysine (R10998, EC 2.3.1.168). Catalysed by 2-oxoisovalerate dehydrogenase E2 component (dihydrolipoyl transacylase): pdhC (MUL_3773).
- Enzyme N6-(dihydrolipoyl)lysine => Enzyme N6-(lipoyl)lysine. Enzyme N6-(dihydrolipoyl)lysine + NAD+ <=> Enzyme N6-(lipoyl)lysine + NADH + H+ (R07618, EC 1.8.1.4). Catalysed by dihydrolipoyl dehydrogenase: lpd (MUL_2214).
- Propanoate <=> Propanoyl phosphate. ATP + Propanoate <=> ADP + Propanoyl phosphate (R01353, EC 2.7.2.1). Catalysed by acetate kinase: ackA (MUL_2812).
- Propenoyl-CoA => Propanoyl-CoA. Propanoyl-CoA + NADP+ <=> Propenoyl-CoA + NADPH + H+ (R00919, EC 1.3.1.-). Catalysed by acrylyl-CoA reductase (NADPH): MUL_2438.
- beta-Alanine <=> 3-Oxopropanoate. beta-Alanine + 2-Oxoglutarate <=> 3-Oxopropanoate + L-Glutamate (R00908, EC 2.6.1.19). Catalysed by 4-aminobutyrate aminotransferase / (S)-3-amino-2-methylpropionate transaminase / 5-aminovalerate transaminase: gabT (MUL_1723).
- Acetyl-CoA => Malonyl-CoA. ATP + Acetyl-CoA + HCO3- <=> ADP + Orthophosphate + Malonyl-CoA (R00742, EC 6.4.1.2). Catalysed by acetyl-CoA/propionyl-CoA/long-chain acyl-CoA carboxylase, biotin carboxylase, biotin carboxyl carrier protein: accA3; acetyl-CoA/propionyl-CoA carboxylase carboxyl transferase subunit: accD6.
- (S)-Methylmalonate semialdehyde => Propanoyl-CoA. (S)-Methylmalonate semialdehyde + CoA + NAD+ <=> Propanoyl-CoA + CO2 + NADH + H+ (R00935, EC 1.2.1.27). Catalysed by malonate-semialdehyde dehydrogenase (acetylating) / methylmalonate-semialdehyde dehydrogenase: mmsA.
- Succinate <=> Succinyl-CoA. ATP + Succinate + CoA <=> ADP + Orthophosphate + Succinyl-CoA (R00405, EC 6.2.1.5). Catalysed by succinyl-CoA synthetase alpha subunit: sucD (MUL_4719); succinyl-CoA synthetase beta subunit: sucC (MUL_4720).

Compounds on the reference map, across all species
Acetyl-CoA; Succinate; Thiamin diphosphate; Malonyl-CoA; Succinyl-CoA; beta-Alanine; Propanoyl-CoA; 2-Oxobutanoate; Glycerone phosphate; Propanoate; (S)-Lactate; 3-Oxopropanoate; (S)-Lactaldehyde; Propanal; Acrylic acid; Methylglyoxal; Propane-1,2-diol; (S)-Methylmalonyl-CoA; Propynoate; Lactoyl-CoA; Propenoyl-CoA; 3-Hydroxypropanoate; (R)-Methylmalonyl-CoA; Methylmalonate; 2-Methylcitrate; beta-Alanyl-CoA; Propanoyl phosphate; (Z)-But-2-ene-1,2,3-tricarboxylate; (2S,3R)-3-Hydroxybutane-1,2,3-tricarboxylate; Hydroxyacetone; 3-Hydroxypropionyl-CoA; Propane-1-ol; Propionyladenylate; 2-Hydroxybutanoic acid; 3-Oxopropionyl-CoA; (S)-Methylmalonate semialdehyde; Enzyme N6-(lipoyl)lysine; Enzyme N6-(dihydrolipoyl)lysine; 2-(alpha-Hydroxypropyl)thiamine diphosphate; Enzyme N6-(S-propyldihydrolipoyl)lysine; 2-Methyl-trans-aconitate

Modules complete in this genome
- Propanoyl-CoA metabolism, propanoyl-CoA => succinyl-CoA (M00741)
- Methylcitrate cycle (M00982)

Related pathways
- Glycolysis / Gluconeogenesis; Citrate cycle (TCA cycle); Glycine, serine and threonine metabolism; Cysteine and methionine metabolism; Valine, leucine and isoleucine degradation; beta-Alanine metabolism; Pyruvate metabolism; C5-Branched dibasic acid metabolism; Pantothenate and CoA biosynthesis
